Organism: Botrytis porri. Proteins placed by automatic annotation (unreviewed entries).

Sub-pathway: CDP-diacylglycerol from sn-glycerol 3-phosphate
Step 3 of 3: phosphatidate cytidylyltransferase (EC 2.7.7.41). Genes: BPOR_0064g00170 (A0A4Z1L0X9)
  a 1,2-diacyl-sn-glycero-3-phosphate + CTP + H(+) = a CDP-1,2-diacyl-sn-glycerol + diphosphate [RHEA:16229]

Not placed at a step:
Other members. Genes: BPOR_0863g00030 (A0A4Z1KA58)

Pathway: CDP-diacylglycerol biosynthesis (phospholipid metabolism) in Botrytis porri.
